# Chromatin organisation > post-translational histone modification > histone deacetylation > HD1 histone deacetylase family > class-III histone deacetylase

Organism: Eucalyptus grandis
Source: MapMan bin assignment (PLAZA 5.0)

Genes assigned to this bin (1):
- LOC104436293 (histone deacetylase 2)

Identifier: 12.3.2.1.3
Parent bin: Chromatin organisation > post-translational histone modification > histone deacetylation > HD1 histone deacetylase family
